One subsystem of AGORA2 Fusobacterium russii ATCC 25533, a genome-scale metabolic model of Fusobacterium russii ATCC 25533, version 2.01: 31 reactions and 18 genes.

1. R07384
   CMP + 2 H+ + Plasmenylethanolamine <-> 1-Alkenyl-2-acylglycerol + CDP-ethanolamine(1-)  (cytosol)
   Genes: g.31680.CDS.783

2. Ethanolamine ammonia-lyase, EC 4.3.1.7
   Ethanolamine -> Acetaldehyde + Ammonium  (cytosol)
   Genes: g.31680.CDS.664

3. Ethanolamine phosphorylase, EC 4.99.1.-
   Ethanolamine + phosphate -> (2-Aminoethyl)phosphonate + Hydrogen peroxide  (cytosol)
   Genes: g.31680.CDS.777

4. glucosamine-1-phosphate N-acetyltransferase, EC 2.3.1.157
   Acetyl-CoA + D-Glucosamine 1-phosphate -> N-Acetyl-D-glucosamine 1-phosphate + CoA + H+  (cytosol)
   Genes: 1278306.3.1256_5_4.peg

5. Hexadecanoyl(palmitoyl)-glycerol-3-phosphate O-acyltransferase
   Glycerol 3-phosphate + fa6coa,Iso-C16:0 CoA Isohexadecanoyl-CoA <-> 1-hexadecanoyl-sn-glycerol 3-phosphate + CoA  (cytosol)
   Genes: g.31680.CDS.763 and g.31680.CDS.768

6. phosphoglucosamine mutase, EC 5.4.2.10
   D-Glucosamine 1-phosphate <-> D-Glucosamine 6-phosphate  (cytosol)
   Genes: 1278306.3.439_3.peg or 1278306.3.932_3.peg

7. Polyglycerol-phosphate alpha-glucosyltransferase
   Prenol-45n teichoic acid + 45 UDPglucose <-> 45 H+ + Prenol-45n teichoic acid-glucose substituted + 45 UDP  (cytosol)
   Genes: g.31680.CDS.997

8. Stearoyl-glycerol-3-phosphate O-acyltransferase
   Glycerol 3-phosphate + Stearoyl-CoA (n-C18:0CoA) -> 1-octadecanoyl-sn-glycerol 3-phosphate + CoA  (cytosol)
   Genes: g.31680.CDS.763 and g.31680.CDS.768

9. Tetradecanoyl-CoA(myristoyl)-glycerol-3-phosphate O-acyltransferase
   Glycerol 3-phosphate + Tetradecanoyl-CoA (n-C14:0CoA) <-> 1-tetradecanoyl-sn-glycerol 3-phosphate + CoA  (cytosol)
   Genes: g.31680.CDS.763 and g.31680.CDS.768

10. DTDP-4-Dehydrorhamnose 3, 5-Epimerase, EC 5.1.3.13
   dTDP-4-dehydro-6-deoxy-alpha-D-glucose(2-) -> dTDP-4-dehydro-6-deoxy-L-mannose(2-)  (cytosol)
   Genes: g.31680.CDS.267

11. Myristoyl-lipoteichoic acid synthesis n=24 linked glucose substituted
   Myristoyllipoteichoic acid (n=24), linked, unsubstituted + 24 UDPglucose <-> 24 H+ + Myristoyllipoteichoic acid (n=24), linked, glucose substituted + 24 UDP  (cytosol)
   Genes: g.31680.CDS.997

12. Palmitoyl-lipoteichoic acid synthesis n=24 linked glucose substituted
   Palmitoyllipoteichoic acid (n=24), linked, unsubstituted + 24 UDPglucose <-> 24 H+ + Palmitoyllipoteichoic acid (n=24), linked, glucose substituted + 24 UDP  (cytosol)
   Genes: g.31680.CDS.997

13. Stearoyl-lipoteichoic acsd synthesis n=24 linked glucose substituted
   Stearoyllipoteichoic acid (n=24), linked, unsubstituted + 24 UDPglucose <-> 24 H+ + Stearoyllipoteichoic acid (n=24), linked, glucose substituted + 24 UDP  (cytosol)
   Genes: g.31680.CDS.997

14. Anteisopentadecanoyl-lipoteichoic acid synthesis n=24 linked glucose substituted
   Anteisopentadecanoyllipoteichoic acid (n=24), linked, unsubstituted + 24 UDPglucose <-> Anteisopentadecanoyllipoteichoic acid (n=24), linked, glucose substituted + 24 H+ + 24 UDP  (cytosol)
   Genes: g.31680.CDS.997

15. Anteisoheptadecanoyl-lipoteichoic acid synthesis n=24 linked glucose substituted
   Anteisoheptadecanoyllipoteichoic acid (n=24), linked, unsubstituted + 24 UDPglucose <-> Anteisoheptadecanoyllipoteichoic acid (n=24), linked, glucose substituted + 24 H+ + 24 UDP  (cytosol)
   Genes: g.31680.CDS.997

16. Isotetradecanoyl-lipoteichoic acid synthesis n=24 linked glucose substituted
   Isotetradecanoyllipoteichoic acid (n=24), linked, unsubstituted + 24 UDPglucose <-> 24 H+ + Isotetradecanoyllipoteichoic acid (n=24), linked, glucose substituted + 24 UDP  (cytosol)
   Genes: g.31680.CDS.997

17. Isopentadecanoyl-lipoteichoic acid synthesis n=24 linked glucose substituted
   Isopentadecanoyllipoteichoic acid (n=24), linked, unsubstituted + 24 UDPglucose <-> 24 H+ + Isopentadecanoyllipoteichoic acid (n=24), linked, glucose substituted + 24 UDP  (cytosol)
   Genes: g.31680.CDS.997

18. Isohexadecanoyl-lipoteichoic acid synthesis n=24 linked glucose substituted
   Isohexadecanoyllipoteichoic acid (n=24), linked, unsubstituted + 24 UDPglucose <-> 24 H+ + Isohexadecanoyllipoteichoic acid (n=24), linked, glucose substituted + 24 UDP  (cytosol)
   Genes: g.31680.CDS.997

19. Isoheptadecanoyl-lipoteichoic acid synthesis n=24 linked glucose substituted
   Isoheptadecanoyllipoteichoic acid (n=24), linked, unsubstituted + 24 UDPglucose <-> 24 H+ + Isoheptadecanoyllipoteichoic acid (n=24), linked, glucose substituted + 24 UDP  (cytosol)
   Genes: g.31680.CDS.997

20. UDP-N-acetylenolpyruvoylglucosamine reductase, EC 1.1.1.158
   H+ + NADPH + UDP-N-acetyl-3-O-(1-carboxyvinyl)-D-glucosamine -> NADP+ + UDP-N-acetylmuramate  (cytosol)
   Genes: g.31680.CDS.766

21. UDP-N-acetylmuramoyl-L-alanine synthetase, EC 6.3.2.8
   L-alanine + ATP + UDP-N-acetylmuramate -> ADP + H+ + phosphate + UDP-N-acetylmuramoyl-L-alanine  (cytosol)
   Genes: g.31680.CDS.950

22. UDP-N-acetylmuramoyl-L-alanyl-D-glutamate synthetase, EC 6.3.2.9
   ATP + D-Glutamate + UDP-N-acetylmuramoyl-L-alanine -> ADP + H+ + phosphate + UDP-N-acetylmuramoyl-L-alanyl-D-glutamate  (cytosol)
   Genes: g.31680.CDS.710

23. UDP-N-acetylmuramoyl-L-alanyl-D-glutamyl-meso-2,6-diaminopimelate synthetase, EC 6.3.2.13
   meso-2,6-Diaminoheptanedioate + ATP + UDP-N-acetylmuramoyl-L-alanyl-D-glutamate -> ADP + H+ + phosphate + UDP-N-acetylmuramoyl-L-alanyl-D-gamma-glutamyl-meso-2,6-diaminopimelate  (cytosol)
   Genes: g.31680.CDS.1183

24. UDP-N-acetylmuramoyl-L-alanyl-D-glutamyl-meso-2,6-diaminopimeloyl-D-alanyl-D-alanine synthetase, EC 6.3.2.15
   D-Alanyl-D-alanine + ATP + UDP-N-acetylmuramoyl-L-alanyl-D-gamma-glutamyl-meso-2,6-diaminopimelate -> ADP + H+ + phosphate + UDP-N-acetylmuramoyl-L-alanyl-D-glutamyl-meso-2,6-diaminopimeloyl-D-alanyl-D-alanine  (cytosol)
   Genes: g.31680.CDS.2

25. phospho-N-acetylmuramoyl-pentapeptide-transferase (meso-2,6-diaminopimelate), EC 2.7.8.13
   Undecaprenyl phosphate + UDP-N-acetylmuramoyl-L-alanyl-D-glutamyl-meso-2,6-diaminopimeloyl-D-alanyl-D-alanine -> Undecaprenyl-diphospho-N-acetylmuramoyl-L-alanyl-D-glutamyl-meso-2,6-diaminopimeloyl-D-alanyl-D-alanine + UMP  (cytosol)
   Genes: g.31680.CDS.783

26. UDP-N-acetylglucosamine-N-acetylmuramyl-(pentapeptide)pyrophosphoryl-undecaprenol N-acetylglucosamine transferase, EC 2.4.1.227
   UDP-N-acetyl-alpha-D-glucosamine(2-) + Undecaprenyl-diphospho-N-acetylmuramoyl-L-alanyl-D-glutamyl-meso-2,6-diaminopimeloyl-D-alanyl-D-alanine -> H+ + Undecaprenyl-diphospho-N-acetylmuramoyl-(N-acetylglucosamine)-L-ala-D-glu-meso-2,6-diaminopimeloyl-D-ala-D-ala + UDP  (cytosol)
   Genes: g.31680.CDS.561

27. Peptidoglycan subunit synthesis
   Peptidoglycan polymer (n-1 subunits) + H+ + Undecaprenyl-diphospho-N-acetylmuramoyl-(N-acetylglucosamine)-L-ala-D-glu-meso-2,6-diaminopimeloyl-D-ala-D-ala -> Peptidoglycan polymer (n subunits) + CO2 + Undecaprenyl diphosphate  (cytosol)
   Genes: g.31680.CDS.1575

28. undecaprenyl-diphosphatase, EC 3.6.1.27
   H2O + Undecaprenyl diphosphate -> H+ + phosphate + Undecaprenyl phosphate  (cytosol)
   Genes: g.31680.CDS.771

29. phospho-N-acetylmuramoyl-pentapeptide-transferase (gamma-glutamate), EC 2.7.8.13
   UDP-N-acetylmuramoyl-L-alanyl-gamma-D-glutamyl-L-lysyl-D-alanyl-D-alanine + Undecaprenyl phosphate -> Undecaprenyl-diphospho-N-acetylmuramoyl-L-alanyl-gamma-D-glutamyl-L-lysyl-D-alanyl-D-alanine + UMP  (cytosol)
   Genes: g.31680.CDS.783

30. UDP-N-acetylglucosamine-N-acetylmuramyl-(pentapeptide)pyrophosphoryl-undecaprenol N-acetylglucosamine transferase, EC 2.4.1.227
   Undecaprenyl-diphospho-N-acetylmuramoyl-L-alanyl-gamma-D-glutamyl-L-lysyl-D-alanyl-D-alanine + UDP-N-acetyl-alpha-D-glucosamine(2-) -> H+ + Undecaprenyl-diphospho-N-acetylmuramoyl-(N-acetylglucosamine)-L-alanyl-gamma-D-glutamyl-L-lysyl-D-alanyl-D-alanine + UDP  (cytosol)
   Genes: g.31680.CDS.561

31. Undecaprenyl diphosphate synthase, EC 2.5.1.31
   Farnesyl diphosphate + 8 Isopentenyl diphosphate -> 8 Diphosphate + Undecaprenyl diphosphate  (cytosol)

Genes: g.31680.CDS.783, g.31680.CDS.664, g.31680.CDS.777, 1278306.3.1256_5_4.peg, g.31680.CDS.763, g.31680.CDS.768, g.31680.CDS.1575, 1278306.3.439_3.peg, 1278306.3.932_3.peg, g.31680.CDS.997, g.31680.CDS.267, g.31680.CDS.1183, g.31680.CDS.561, g.31680.CDS.710, g.31680.CDS.950, g.31680.CDS.766, g.31680.CDS.771, g.31680.CDS.2

Subsystem: Cell wall biosynthesis